# Homologous recombination - Paenarthrobacter sp. GOM3
KEGG pathway pago03440
Organism: Paenarthrobacter sp. GOM3 (Prokaryotes > Bacteria > Actinomycetota > Paenarthrobacter)
Projected from a reference pathway through KEGG orthologs, so not all of it need apply to this organism.
Class: Genetic Information Processing > Replication and repair

[Genes]
  IRJ34_07420: single-stranded DNA-binding protein [K03111]
  IRJ34_12060: single-stranded DNA-binding protein [K03111]
  IRJ34_20505: single-stranded DNA-binding protein [K03111]
  recF (IRJ34_00020): (GenBank) DNA replication/repair protein RecF [K03629]
  recO (IRJ34_11235): (GenBank) DNA repair protein RecO [K03584]
  recR (IRJ34_02840): (GenBank) recombination mediator RecR [K06187]
  recA (IRJ34_07980): (GenBank) recombinase RecA [K03553]
  polA (IRJ34_10420): (GenBank) DNA polymerase I [K02335; EC 2.7.7.7]
  ruvA (IRJ34_11590): (GenBank) Holliday junction branch migration protein RuvA [K03550]
  ruvB (IRJ34_11585): (GenBank) Holliday junction branch migration DNA helicase RuvB [K03551; EC 5.6.2.4]
  ruvC (IRJ34_11595): (GenBank) crossover junction endodeoxyribonuclease RuvC [K01159; EC 3.1.21.10]
  IRJ34_12445: ATP-dependent DNA helicase RecG [K03655; EC 5.6.2.4]
  dnaE (IRJ34_08620): (GenBank) DNA polymerase III subunit alpha [K02337; EC 2.7.7.7]
  dnaN (IRJ34_00010): (GenBank) DNA polymerase III subunit beta [K02338; EC 2.7.7.7]
  IRJ34_02845: DNA polymerase III subunit gamma and tau [K02343; EC 2.7.7.7]
  holA (IRJ34_11325): (GenBank) DNA polymerase III subunit delta [K02340; EC 2.7.7.7]
  IRJ34_03985: DNA polymerase III subunit delta' [K02341; EC 2.7.7.7]
  IRJ34_12855: exonuclease domain-containing protein [K02342; EC 2.7.7.7]
  IRJ34_13750: 3'-5' exonuclease [K02342; EC 2.7.7.7]
  IRJ34_11390: primosomal protein N' [K04066; EC 5.6.2.4]
